Organism: Hymenobacter swuensis DY53. Proteins placed by automatic annotation (unreviewed entries).

Sub-pathway: heme O from protoheme
Step 1 of 1: heme o synthase (EC 2.5.1.141). Genes: ctaB (Hsw_3112, W8F3V5)
  heme b + (2E,6E)-farnesyl diphosphate + H2O = Fe(II)-heme o + diphosphate [RHEA:28070]

Pathway: heme O biosynthesis (porphyrin-containing compound metabolism) in Hymenobacter swuensis DY53.
